Ribosome biogenesis in eukaryotes - Corynebacterium geronticis
KEGG pathway cgk03008
Organism: Corynebacterium geronticis (Prokaryotes > Bacteria > Actinomycetota > Corynebacterium)
Projected from a reference pathway through KEGG orthologs, so not all of it need apply to this organism.
Class: Genetic Information Processing > Translation

Ribosomes are the cellular factories responsible for making proteins. In eukaryotes, ribosome biogenesis involves the production and correct assembly of four rRNAs and about 80 ribosomal proteins. It requires hundreds of factors not present in the mature particle. In the absence of these proteins, ribosome biogenesis is stalled and cell growth is terminated even under optimal growth conditions. The primary pre-rRNA transcript is assembled into the 90S pre-ribosome, which contains both 40S and 60S assembly factors. Within this complex, the pre-rRNA is cleaved. pre-60S ribosomes are subjected to several sequential processing steps in the nucleoplasm involving numerous assembly intermediates before it is exported to the cytoplasm and matured into the 60S ribosomal subunit. The pre-40S ribosome is matured to the small ribosomal subunit in the cytoplasm by cleavage.

Genes:
- rnc (CGERO_07045): Ribonuclease 3 [K03685; EC 3.1.26.3]
- orn (CGERO_08415): Oligoribonuclease [K13288; EC 3.1.-.-]
